Inositol phosphate metabolism - Allocoprobacillus halotolerans
KEGG pathway ahq00562
Organism: Allocoprobacillus halotolerans (Prokaryotes > Bacteria > other Bacillota > Allocoprobacillus)
Projected from a reference pathway through KEGG orthologs, so not all of it need apply to this organism.
Class: Metabolism > Carbohydrate metabolism

Reactions:
* Glycerone phosphate => D-Glyceraldehyde 3-phosphate. D-Glyceraldehyde 3-phosphate <=> Glycerone phosphate (R01015, EC 5.3.1.1). Catalysed by triosephosphate isomerase (TIM): tpiA (NMU03_09065).
* scyllo-Inositol <=> 2,4,6/3,5-Pentahydroxycyclohexanone. scyllo-Inositol + NADP+ <=> 2,4,6/3,5-Pentahydroxycyclohexanone + NADPH + H+ (R09954, EC 1.1.1.-). Catalysed by scyllo-inositol 2-dehydrogenase (NADP+): NMU03_02035.
